AGORA2 Haemophilus paraphrohaemolyticus HK411: Thiamine metabolism
Organism: Haemophilus paraphrohaemolyticus HK411
6 reactions and 4 genes.
Reactions are grouped by the subsystem they have in other AGORA2 strains.

1. hydroxyethylthiazole kinase, EC 2.7.1.50
   4-Methyl-5-(2-hydroxyethyl)-thiazole + ATP => 4-Methyl-5-(2-phosphoethyl)-thiazole + ADP + H+  (cytoplasm)
   Genes: HMPREF1054_RS03640

2. thiamine-phosphate diphosphorylase, EC 2.5.1.3
   2-Methyl-4-amino-5-hydroxymethylpyrimidine diphosphate + 4-Methyl-5-(2-phosphoethyl)-thiazole + H+ => Diphosphate + Thiamin monophosphate  (cytoplasm)
   Genes: HMPREF1054_RS03630

3. thiamine-phosphate kinase, EC 2.7.4.16
   ATP + Thiamin monophosphate => ADP + Thiamine diphosphate  (cytoplasm)
   Genes: HMPREF1054_RS09710

4. hydroxymethylpyrimidine kinase (ATP), EC 2.7.1.49
   4-Amino-5-hydroxymethyl-2-methylpyrimidine + ATP => 4-Amino-2-methyl-5-phosphomethylpyrimidine + ADP + H+  (cytoplasm)
   Genes: HMPREF1054_RS03635

5. phosphomethylpyrimidine kinase, EC 2.7.4.7
   4-Amino-2-methyl-5-phosphomethylpyrimidine + ATP => 2-Methyl-4-amino-5-hydroxymethylpyrimidine diphosphate + ADP  (cytoplasm)
   Genes: HMPREF1054_RS03635

6. Thiamin Pyrophosphokinase (Ec 2.7.6.2)
   ATP + Thiamin => AMP + H+ + Thiamine diphosphate  (cytoplasm)